# Oxidative phosphorylation - Colletotrichum lupini
KEGG pathway clup00190
Organism: Colletotrichum lupini (Eukaryotes > Fungi > Ascomycetes > Sordariomycetes)
Projected from a reference pathway through KEGG orthologs, so not all of it need apply to this organism.
Only part of this genome's gene assignments is listed here.
Class: Metabolism > Energy metabolism

Reactions:
* Succinate + Quinone => Fumarate + Hydroquinone. Quinone + Succinate <=> Hydroquinone + Fumarate (R02164, EC 1.3.5.1). Catalysed by succinate dehydrogenase (ubiquinone) flavoprotein subunit: CLUP02_05482; succinate dehydrogenase (ubiquinone) iron-sulfur subunit: CLUP02_05484; succinate dehydrogenase (ubiquinone) cytochrome b560 subunit: CLUP02_07274; succinate dehydrogenase (ubiquinone) membrane anchor subunit: CLUP02_13686.
* Ubiquinone + NADH + H+ => Ubiquinol + NAD+. Ubiquinone + NADH + H+ + 4 H+ <=> Ubiquinol + NAD+ + 4 H+ (R11945, EC 7.1.1.2). Catalysed by NADH-ubiquinone oxidoreductase chain 1: nad1 (AYB75_mgp14); NADH-ubiquinone oxidoreductase chain 2: nad2 (AYB75_mgp06); NADH-ubiquinone oxidoreductase chain 3: nad3 (AYB75_mgp07); NADH-ubiquinone oxidoreductase chain 4: nad4 (AYB75_mgp15); NADH-ubiquinone oxidoreductase chain 4L: nad4L (AYB75_mgp10); NADH-ubiquinone oxidoreductase chain 5: nad5 (AYB75_mgp11); NADH-ubiquinone oxidoreductase chain 6: nad6 (AYB75_mgp04); NADH dehydrogenase (ubiquinone) Fe-S protein 1: CLUP02_01230; NADH dehydrogenase (ubiquinone) Fe-S protein 2: CLUP02_05252; NADH dehydrogenase (ubiquinone) Fe-S protein 3: CLUP02_00215; NADH dehydrogenase (ubiquinone) Fe-S protein 7: CLUP02_11696; NADH dehydrogenase (ubiquinone) Fe-S protein 8: CLUP02_07062; NADH dehydrogenase (ubiquinone) flavoprotein 1: CLUP02_00259; NADH dehydrogenase (ubiquinone) flavoprotein 2: CLUP02_10697.
* Ubiquinone + Succinate <=> Ubiquinol + Fumarate (R13223, EC 1.3.5.1). Catalysed by succinate dehydrogenase (ubiquinone) flavoprotein subunit: CLUP02_05482; succinate dehydrogenase (ubiquinone) iron-sulfur subunit: CLUP02_05484.

Other genes on the map:
* CLUP02_18143: cytochrome b-c1 complex subunit Rieske [K00411; EC 7.1.1.8]
* cob (AYB75_mgp12): ubiquinol-cytochrome c reductase cytochrome b subunit [K00412]
* CLUP02_00708: peptidase M16 inactive domain-containing protein [K00415]
* CLUP02_05611: inorganic pyrophosphatase [K01507; EC 3.6.1.1]
* CLUP02_07471: inorganic pyrophosphatase [K01507; EC 3.6.1.1]
* CLUP02_00678: plasma-membrane proton-efflux P-type ATPase [K01535; EC 7.1.2.1]
* CLUP02_03950: plasma-membrane proton-efflux P-type ATPase [K01535; EC 7.1.2.1]
* atp8 (AYB75_mgp02): F-type H+-transporting ATPase subunit 8 [K02125]
* atp6 (AYB75_mgp01): F-type H+-transporting ATPase subunit a [K02126]
* CLUP02_11878: ATP synthase subunit alpha [K02132]
* CLUP02_00720: ATP synthase F1 [K02133; EC 7.1.2.2]
* CLUP02_07873: V-type proton ATPase catalytic subunit A [K02145; EC 7.1.2.2]
* CLUP02_08628: V-type proton ATPase subunit E [K02150]
* CLUP02_03078: V-type ATPase [K02155]
* cox1 (AYB75_mgp13): cytochrome c oxidase subunit I [K02256; EC 7.1.1.9]
* CLUP02_14431: protoheme IX farnesyltransferase [K02257; EC 2.5.1.141]
* CLUP02_00359: cytochrome oxidase assembly protein [K02259; EC 1.17.99.9]
* cox2 (AYB75_mgp09): cytochrome c oxidase subunit 2 [K02261]
* cox3 (AYB75_mgp03): cytochrome c oxidase subunit 3 [K02262]
* CLUP02_14735: cytochrome c oxidase subunit VIa [K02266]
* CLUP02_02590: uncharacterized protein [K03885; EC 1.6.5.9]
* CLUP02_13379: uncharacterized protein [K03885; EC 1.6.5.9]
* CLUP02_03252: complex 1 protein [K03950]
* CLUP02_07063: acyl carrier protein [K03955]
* CLUP02_12568: complex 1 protein [K03965]

Modules complete in this genome:
* NADH:ubiquinone oxidoreductase, mitochondria (M00142)
* Succinate dehydrogenase (ubiquinone) (M00148)
* Cytochrome bc1 complex respiratory unit (M00151)
